One subsystem of SRR22360831_bin.6 (ParkinsonLab/Chicken_microbiome), a genome-scale metabolic model of Candidatus Gallimonas intestinigallinarum: 4 reactions and 3 genes.

1. L-Glutamine amidohydrolase, EC 6.3.5.4
   H2O + L-Glutamine -> NH3 + L-Glutamate  (cytosol)
   Genes: k141_89181_1531_137

2. Acetyl-CoA:L-glutamate N-acetyltransferase, EC 2.3.1.1
   Acetyl-CoA + L-Glutamate -> H+ + CoA + N-Acetyl-L-glutamate  (cytosol)
   Genes: k141_16363_1281_106

3. N2-Acetyl-L-ornithine:L-glutamate N-acetyltransferase, EC 2.3.1.35
   L-Glutamate + N-Acetylornithine -> N-Acetyl-L-glutamate + Ornithine  (cytosol)
   Genes: k141_16363_1281_106

4. N-acetyl-L-glutamate-5-semialdehyde:NADP+ 5-oxidoreductase (phosphrylating), EC 1.2.1.38
   Phosphate + NADP + 2-Acetamido-5-oxopentanoate <-> H+ + NADPH + n-acetylglutamyl-phosphate  (cytosol)
   Genes: k141_16363_2272_1346

Genes: k141_89181_1531_137, k141_16363_1281_106, k141_16363_2272_1346

Subsystem: L-arginine biosynthesis II (acetyl cycle)